Path2Models BMID000000140272: Tryptophan metabolism
Organism: Drosophila simulans
23 reactions and 19 genes.
The model assigns no subsystems; reactions are grouped by the KEGG pathway of their KEGG reaction, so a group may be only a fragment of its pathway. Arrows are two-way because the pipeline did not curate directions.

1. (S)-3-Hydroxybutanoyl-CoA hydro-lyase, EC 4.2.1.-, 4.2.1.116, 4.2.1.17, 4.2.1.55
   H2O + crotonoyl-CoA(4-) ⇌ (S)-3-hydroxybutanoyl-CoA(4-)  (intracellular)
   Genes: Dsim_GD22351 or Dsim_GD25738
   KEGG R03026

2. Acetyl-CoA:acetyl-CoA C-acetyltransferase, EC 2.3.1.16, 2.3.1.9
   CoA + acetoacetyl-CoA(4-) ⇌ 2 acetyl-CoA(4-)  (intracellular)
   Genes: Dsim_GD13606 or Dsim_GD24579
   KEGG R00238

3. R02670, EC 1.11.1.21, 1.11.1.6
   2 H(+) + 2 hydrogen peroxide + 2 superoxide + Cinnavalininate ⇌ 2 3-hydroxyanthranilate + 4 dioxygen  (intracellular)
   Genes: Dsim_GD14770 or Dsim_GD23560
   KEGG R02670

4. 5-Hydroxykynurenamine:oxygen oxidoreductase(deaminating)(flavin-containing), EC 1.4.3.4
   H2O + 5-hydroxykynurenamine + dioxygen ⇌ NH4(+) + H2O + hydrogen peroxide + quinoline-4,6-diol  (intracellular)
   Genes: Dsim_GD21084
   KEGG R04908

5. 3-Hydroxykynurenamine:oxygen oxidoreductase(deaminating)(flavin-containing), EC 1.4.3.4
   dioxygen + 3-Hydroxykynurenamine ⇌ NH4(+) + hydrogen peroxide + quinoline-4,8-diol  (intracellular)
   Genes: Dsim_GD21084
   KEGG R04907

6. 5-Hydroxytryptamine:oxygen oxidoreductase(deaminating)(flavin-containing), EC 1.4.3.21, 1.4.3.22, 1.4.3.4
   H(+) + H2O + serotonin + dioxygen ⇌ H(+) + (5-hydroxyindol-3-yl)acetaldehyde + NH4(+) + hydrogen peroxide  (intracellular)
   Genes: Dsim_GD21084
   KEGG R02908

7. 5-Hydroxyindoleacetaldehyde:NAD+ oxidoreductase, EC 1.2.1.3
   2 H(+) + NADH(2-) + (5-hydroxyindol-3-yl)acetate ⇌ (5-hydroxyindol-3-yl)acetaldehyde + H2O + NAD(+)  (intracellular)
   Genes: Dsim_GD12292 or Dsim_GD18107 or Dsim_GD23600
   KEGG R04903

8. 5-hydroxyindoleacetaldehyde:oxygen oxidoreductase, EC 1.2.3.1
   H(+) + (5-hydroxyindol-3-yl)acetate + hydrogen peroxide ⇌ (5-hydroxyindol-3-yl)acetaldehyde + H2O + dioxygen  (intracellular)
   Genes: Dsim_GD12292 or Dsim_GD18107 or Dsim_GD23600
   KEGG R04904

9. L-Kynurenine,NADPH:oxygen oxidoreductase (3-hydroxylating), EC 1.14.13.9
   H2O + NADP(+) + 3-hydroxy-L-kynurenine zwitterion ⇌ H(+) + L-kynurenine zwitterion + dioxygen + NADPH  (intracellular)
   Genes: Dsim_GD15302
   KEGG R01960

10. N-Formyl-L-kynurenine amidohydrolase, EC 3.5.1.9
   H(+) + L-kynurenine zwitterion + formate ⇌ N-formyl-L-kynurenine zwitterion + H2O  (intracellular)
   Genes: Dsim_GD22571
   KEGG R01959

11. L-tryptophan:oxygen 2,3-oxidoreductase (decyclizing), EC 1.13.11.11, 1.13.11.52
   dioxygen + L-tryptophan zwitterion ⇌ N-formyl-L-kynurenine zwitterion  (intracellular)
   Genes: Dsim_GD16993
   KEGG R00678

12. L-Kynurenine:2-oxoglutarate aminotransferase, EC 2.6.1.7
   2-oxoglutarate + L-kynurenine zwitterion ⇌ 4-(2-aminophenyl)-2,4-dioxobutanoate + L-glutamate  (intracellular)
   Genes: Dsim_GD20629
   KEGG R01956

13. 3-Hydroxy-L-kynurenine:2-oxoglutarate aminotransferase, EC 2.6.1.7
   2-oxoglutarate + 3-hydroxy-L-kynurenine zwitterion ⇌ 4-(2-amino-3-hydroxyphenyl)-2,4-dioxobutanoate + L-glutamate  (intracellular)
   Genes: Dsim_GD20629
   KEGG R04171

14. L-Tryptophan,tetrahydrobiopterin:oxygen oxidoreductase (5-hydroxylating), EC 1.14.16.4
   5,6,7,8-tetrahydrobiopterin + dioxygen + L-tryptophan zwitterion ⇌ H2O + D-erythro-7,8-dihydrobiopterin + 5-hydroxy-L-tryptophan zwitterion  (intracellular)
   Genes: Dsim_GD13494
   KEGG R01814

15. 5-Hydroxy-L-tryptophan decarboxy-lyase, EC 4.1.1.28
   H(+) + 5-hydroxy-L-tryptophan zwitterion ⇌ CO(2) + serotonin  (intracellular)
   Genes: Dsim_GD21778
   KEGG R02701

16. Glutaryl-CoA:(acceptor) 2,3-oxidoreductase (decarboxylating), EC 1.3.8.6, 1.3.99.7
   CO(2) + crotonoyl-CoA(4-) + a reduced electron-transfer flavoprotein ⇌ Electron-transferring flavoprotein + glutaryl-CoA(5-)  (intracellular)
   Genes: Dsim_GD22569
   KEGG R02488

17. 2-oxoadipate dehydrogenase complex, EC 1.2.1.52, 1.2.4.2, 1.8.1.4, 2.3.1.61
   CoA + 2-oxoadipate(2-) + NAD(+) ⇌ NADH(2-) + CO(2) + glutaryl-CoA(5-)  (intracellular)
   Genes: Dsim_GD14681 or Dsim_GD17620
   KEGG R01933

18. 5-Hydroxykynurenamine decarboxy-lyase, EC 4.1.1.28
   H(+) + 5-hydroxy-L-kynurenine ⇌ CO(2) + 5-hydroxykynurenamine  (intracellular)
   Genes: Dsim_GD21778
   KEGG R04909

19. L-Tryptophan decarboxy-lyase, EC 4.1.1.28
   H(+) + L-tryptophan zwitterion ⇌ CO(2) + tryptaminium  (intracellular)
   Genes: Dsim_GD21778
   KEGG R00685

20. Tryptamine:oxygen oxidoreductase(deaminating), EC 1.4.3.21, 1.4.3.22, 1.4.3.4
   H(+) + H2O + dioxygen + tryptaminium ⇌ H(+) + NH4(+) + hydrogen peroxide + indole-3-acetaldehyde  (intracellular)
   Genes: Dsim_GD21084
   KEGG R02173

21. Indole-3-acetaldehyde:NAD+ oxidoreductase, EC 1.2.1.3
   H2O + indole-3-acetaldehyde + NAD(+) ⇌ 2 H(+) + NADH(2-) + indole-3-acetate  (intracellular)
   Genes: Dsim_GD12292 or Dsim_GD18107 or Dsim_GD23600
   KEGG R02678

22. N-Formylanthranilate amidohydrolase, EC 3.5.1.9
   H2O + N-formylanthranilate ⇌ H(+) + anthranilate + formate  (intracellular)
   Genes: Dsim_GD22571
   KEGG R00988

23. Aryl-formylamine amidohydrolase, EC 3.5.1.9
   H2O + 5-hydroxy-N-formylkynurenine ⇌ H(+) + 5-hydroxy-L-kynurenine + formate  (intracellular)
   Genes: Dsim_GD22571
   KEGG R04911

Genes: Dsim_GD22351, Dsim_GD25738, Dsim_GD13606, Dsim_GD24579, Dsim_GD22569, Dsim_GD14770, Dsim_GD23560, Dsim_GD21084, Dsim_GD21778, Dsim_GD22571, Dsim_GD14681, Dsim_GD17620, Dsim_GD15302, Dsim_GD16993, Dsim_GD13494, Dsim_GD20629, Dsim_GD12292, Dsim_GD18107, Dsim_GD23600